L-phenylalanine degradation in Sphingomonas crocodyli

Class: Amino-acid degradation. Proteins placed by automatic annotation (unreviewed entries).

Sub-pathway: acetoacetate and fumarate from L-phenylalanine
Step 1 of 6: phenylalanine 4-monooxygenase (EC 1.14.16.1). Genes: EOD43_06955 (A0A437M798), EOD43_06545 (A0A437M7J8)
  (6R)-L-erythro-5,6,7,8-tetrahydrobiopterin + L-phenylalanine + O2 = (4aS,6R)-4a-hydroxy-L-erythro-5,6,7,8-tetrahydrobiopterin + L-tyrosine [RHEA:20273]
Step 4 of 6: homogentisate 1,2-dioxygenase (EC 1.13.11.5). Genes: hmgA (EOD43_06945, A0A437M7A1)
  homogentisate + O2 = 4-maleylacetoacetate + H(+) [RHEA:15449]

Not placed at a step:
Other members. Genes: fahA (EOD43_06940, A0A437M7J1)
